One subsystem of KBase model GCF_000284235.1, a genome-scale metabolic model of Arcobacter sp. L: 9 reactions and 8 genes.
The model file names no subsystems; reactions are grouped by the subsystem or pathway that their identifiers have in BiGG, VMH, KEGG or MetaCyc, so a group may be only a fragment of its pathway.

1. D-ribulose 5-phosphate formate-lyase (L-3,4-dihydroxybutan-2-one 4-phosphate-forming), EC 4.1.99.12
   D-Ribulose5-phosphate -> Formate + H+ + 3-4-dihydroxy-2-butanone4-phosphate  (cytosol)
   Genes: ABLL_RS01090 and ABLL_RS08615 and ABLL_RS07960 and ABLL_RS07900
   KEGG R07281

2. 5-amino-6-(D-ribitylamino)uracil butanedionetransferase, EC 2.5.1.78
   4--1-D-Ribitylamino-5-aminouracil + 3-4-dihydroxy-2-butanone4-phosphate <-> 2 H2O + Phosphate + H+ + 6-7-Dimethyl-8--1-D-ribityllumazine  (cytosol)
   Genes: ABLL_RS11790
   KEGG R04457

3. 6,7-Dimethyl-8-(1-D-ribityl)lumazine:6,7-dimethyl-8-(1-D-ribityl)lumazine 2,3-butanediyltransferase, EC 2.5.1.9
   H+ + 2 6-7-Dimethyl-8--1-D-ribityllumazine -> Riboflavin + 4--1-D-Ribitylamino-5-aminouracil  (cytosol)
   Genes: ABLL_RS13975
   KEGG R00066

4. ATP:riboflavin 5'-phosphotransferase, EC 2.7.1.26
   ATP + Riboflavin <-> ADP + FMN + H+  (cytosol)
   Genes: ABLL_RS11920
   KEGG R00549

5. ATP:FMN adenylyltransferase, EC 2.7.7.2
   ATP + FMN -> PPi + FAD  (cytosol)
   Genes: ABLL_RS11920
   KEGG R00161

6. GTP 7,8-8,9-dihydrolase (diphosphate-forming), EC 3.5.4.25
   3 H2O + GTP -> PPi + Formate + 3 H+ + 2,5-Diamino-6-(5'-phosphoribosylamino)-4-pyrimidineone  (cytosol)
   Genes: ABLL_RS01090 and ABLL_RS07960 and ABLL_RS07900
   KEGG R00425

7. 2,5-Diamino-6-hydroxy-4-(5-phosphoribosylamino)-pyrimidine 2-aminohydrolase, EC 3.5.4.26
   H2O + H+ + 2,5-Diamino-6-(5'-phosphoribosylamino)-4-pyrimidineone -> NH3 + 5-Amino-6--5-phosphoribosylaminouracil  (cytosol)
   Genes: ABLL_RS13025
   KEGG R03459

8. 5-amino-6-(5-phosphoribitylamino)uracil:NADP+ 1'-oxidoreductase, EC 1.1.1.193
   NADP + 5-Amino-6--5-phosphoribitylaminouracil <-> NADPH + H+ + 5-Amino-6--5-phosphoribosylaminouracil  (cytosol)
   Genes: ABLL_RS13025
   KEGG R03458

9. pyrimidine phosphatase, EC 3.1.3.-, 3.1.3.104
   H2O + 5-Amino-6--5-phosphoribitylaminouracil -> Phosphate + 4--1-D-Ribitylamino-5-aminouracil  (cytosol)
   KEGG R07280

Subsystem: Riboflavin metabolism